A KEGG organism pathway
Organism: Lepidochelys kempii (Atlantic ridley) (Eukaryotes > Animals > Reptiles > Testudines)
Projected from a reference pathway through KEGG orthologs, so not all of it need apply to this organism.
Only part of this genome's gene assignments is listed here.

Reactions:
- (Glc)3 (GlcNAc)2 (Man)9 (PP-Dol)1 + Protein asparagine => Dolichyl diphosphate + (Glc)3 (GlcNAc)2 (Man)9 (Asn)1. Protein asparagine + G00008 <=> Dolichyl diphosphate + G00009 (R05976, EC 2.4.99.18). Catalysed by dolichyl-diphosphooligosaccharide---protein glycosyltransferase subunit 4: OST4 (140908414); dolichyl-diphosphooligosaccharide---protein glycosyltransferase: STT3A (140901542), STT3B (140907433); dolichyl-diphosphooligosaccharide---protein glycosyltransferase subunit 1 (ribophorin I): RPN1 (140914174); dolichyl-diphosphooligosaccharide---protein glycosyltransferase subunit 2 (ribophorin II): RPN2 (140897286); dolichyl-diphosphooligosaccharide---protein glycosyltransferase subunit DAD1/OST2: DAD1 (140896673); dolichyl-diphosphooligosaccharide---protein glycosyltransferase subunit DDOST/WBP1: DDOST (140899975); dolichyl-diphosphooligosaccharide---protein glycosyltransferase subunit MAGT1/TUSC3: TUSC3 (140910599), MAGT1 (140917734); oligosaccharyltransferase complex subunit OSTC: OSTC (140910299); transmembrane protein 258: TMEM258 (140912485); dolichyl-diphosphooligosaccharide--protein glycosyltransferase subunit KCP2: KRTCAP2 (140902637).
- (GlcNAc)2 (Man)9 (Asn)1 => (GlcNAc)2 (Man)8 (Asn)1. H2O + G00011 <=> D-Mannose + G10694 (R06722, EC 3.2.1.209). Catalysed by endoplasmic reticulum Man9GlcNAc2 1,2-alpha-mannosidase: MAN1B1 (140899311).
- (GlcNAc)2 (Man)8 (Asn)1 => (GlcNAc)2 (Man)5 (Asn)1. G10694 + 3 H2O <=> G00012 + 3 D-Mannose (R12479, EC 3.2.1.113). Catalysed by mannosyl-oligosaccharide alpha-1,2-mannosidase: MAN1A2 (140897662), MAN1C1 (140900501), MAN1A1 (140908977).
- (GlcNAc)2 (Man)5 (Asn)1 => (GlcNAc)3 (Man)5 (Asn)1. UDP-N-acetyl-D-glucosamine + G00012 <=> UDP + G00013 (R05983, EC 2.4.1.101). Catalysed by alpha-1,3-mannosyl-glycoprotein beta-1,2-N-acetylglucosaminyltransferase: MGAT1 (140897910).
- (GlcNAc)3 (Man)5 (Asn)1 => (GlcNAc)3 (Man)3 (Asn)1. G00013 + 2 H2O <=> G00014 + 2 alpha-D-Mannose (R05984, EC 3.2.1.114). Catalysed by alpha-mannosidase II: MAN2A2 (140895175), MAN2A1 (140911493).
- (GlcNAc)3 (Man)3 (Asn)1 => (GlcNAc)4 (Man)3 (Asn)1. UDP-N-acetyl-D-glucosamine + G00014 <=> UDP + G00015 (R05985, EC 2.4.1.143). Catalysed by alpha-1,6-mannosyl-glycoprotein beta-1,2-N-acetylglucosaminyltransferase: MGAT2 (140913553).
- (GlcNAc)4 (Man)3 (Asn)1 => Core fucose. GDP-L-fucose + G00015 <=> GDP + Core fucose (R05988, EC 2.4.1.68). Catalysed by glycoprotein 6-alpha-L-fucosyltransferase: FUT8 (140912932).
- Core fucose => (Gal)2 (GlcNAc)4 (LFuc)1 (Man)3 (Asn)1. 2 UDP-D-galactose + Core fucose <=> 2 UDP + G00017 (R05989, EC 2.4.1.38). Catalysed by beta-1,4-galactosyltransferase 1: B4GALT1 (140911903); beta-1,4-galactosyltransferase 2: B4GALT2 (140916378).
- (GlcNAc)3 (Man)3 (Asn)1 => (GlcNAc)3 (LFuc)1 (Man)3 (Asn)1. GDP-L-fucose + G00014 <=> GDP + G10770 (R09319, EC 2.4.1.68). Catalysed by glycoprotein 6-alpha-L-fucosyltransferase: FUT8.
- (Gal)1 (GlcNAc)3 (LFuc)1 (Man)3 (Asn)1 => (Gal)1 (GlcNAc)2 (LFuc)1 (Man)3 (Asn)1. G13057 + H2O <=> N-Acetyl-D-glucosamine + G13058 (R09323, EC 3.2.1.52). Catalysed by hexosaminidase: HEXD (140897856), 140918062.
- UDP-N-acetyl-D-glucosamine + N-Acetyl-D-glucosaminyldiphosphodolichol <=> UDP + N,N'-Chitobiosyldiphosphodolichol (R05970, EC 2.4.1.141). Catalysed by beta-1,4-N-acetylglucosaminyltransferase: 140917741, 140917743; beta-1,4-N-acetylglucosaminyltransferase: ALG14 (140916059).
- GDP-D-mannose + N,N'-Chitobiosyldiphosphodolichol <=> GDP + G00003 (R05972, EC 2.4.1.142). Catalysed by beta-1,4-mannosyltransferase: ALG1 (140918359).
- GDP-D-mannose + G00003 <=> GDP + G00004 (R05973, EC 2.4.1.132). Catalysed by alpha-1,3/alpha-1,6-mannosyltransferase: ALG2 (140907187).
- UDP-N-acetyl-D-glucosamine + G00015 <=> UDP + G00020 (R05987, EC 2.4.1.145). Catalysed by alpha-1,3-mannosylglycoprotein beta-1,4-N-acetylglucosaminyltransferase A/B: MGAT4D (140910410), MGAT4A (140914516), MGAT4B (140915576).
- G00005 + GDP-D-mannose <=> G10526 + GDP (R06127, EC 2.4.1.131). Catalysed by alpha-1,2-mannosyltransferase: ALG11 (140910899).
- G10526 + GDP-D-mannose <=> G00006 + GDP (R06128, EC 2.4.1.131). Catalysed by alpha-1,2-mannosyltransferase: ALG11.
- GDP-D-mannose + G00004 <=> GDP + G00005 (R06238, EC 2.4.1.257). Catalysed by alpha-1,3/alpha-1,6-mannosyltransferase: ALG2.
- Dolichyl phosphate D-mannose + G00006 <=> Dolichyl phosphate + G10595 (R06258, EC 2.4.1.258). Catalysed by alpha-1,3-mannosyltransferase: ALG3 (140917107).
- Dolichyl phosphate D-mannose + G10596 <=> Dolichyl phosphate + G10597 (R06260, EC 2.4.1.260). Catalysed by alpha-1,6-mannosyltransferase: ALG12 (140905289).
- Dolichyl phosphate D-mannose + G10597 <=> Dolichyl phosphate + G00007 (R06261, EC 2.4.1.261). Catalysed by alpha-1,2-mannosyltransferase: ALG9 (140901766).

Interactions and regulation (reference wiring, genes placed by orthology):
- MAN1B1 is linked to MAN1A2/MAN1C1/MAN1A1 (relation type not given).
- MAN1A2/MAN1C1/MAN1A1 is linked to MGAT1 (relation type not given).
- MGAT1 is linked to MAN2A2/MAN2A1 (relation type not given).
- MAN2A2/MAN2A1 is linked to MGAT2 (relation type not given).

Other genes on the map:
- ST3GAL3 (140916382): N-acetyllactosaminide alpha-2,3-sialyltransferase (sialyltransferase 6) [K00781; EC 2.4.3.6]
- B4GALNT4 (140912517): beta-1,4-N-acetylgalactosaminyltransferase 4 [K09657; EC 2.4.1.244]
- CHST8 (140896298): carbohydrate 4-sulfotransferase 8 [K09672; EC 2.8.2.-]
- CHST9 (140905927): carbohydrate 4-sulfotransferase 9 [K09673; EC 2.8.2.-]
- 140901397: alpha-1,6-mannosyl-glycoprotein 4-beta-N-acetylglucosaminyltransferase-like isoform X1 [K13748; EC 2.4.1.201, 2.4.1.145]

The pathway described above: Various types of N-glycan biosynthesis - Lepidochelys kempii (Atlantic ridley)
KEGG pathway lkp00513
Class: Metabolism > Glycan biosynthesis and metabolism

Modules complete in this genome:
- N-glycosylation by oligosaccharyltransferase (M00072)
